Polypeptide chain elongation in Bifidobacterium bombi DSM 19703

Class: Protein biosynthesis. Proteins placed by automatic annotation (unreviewed entries).

Other members. Genes: efp (BBOMB_0728, A0A080N4H7)
